A KEGG organism pathway
Organism: Listeria seeligeri (Prokaryotes > Bacteria > Bacilli > Listeria)
The steps and any description are KEGG's general ones. This genome's genes are matched to them by orthology.

Reaction sequence 1
1) L-Aspartate => 4-Phospho-L-aspartate. ATP + L-Aspartate <=> ADP + 4-Phospho-L-aspartate (R00480, EC 2.7.2.4). Catalysed by aspartate kinase: lse_1355, lse_1117, lse_2280.
2) 4-Phospho-L-aspartate => L-Aspartate 4-semialdehyde. L-Aspartate 4-semialdehyde + Orthophosphate + NADP+ <=> 4-Phospho-L-aspartate + NADPH + H+ (R02291, EC 1.2.1.11). Catalysed by aspartate-semialdehyde dehydrogenase: asd (lse_1356).
3) L-Aspartate 4-semialdehyde => (2S,4S)-4-Hydroxy-2,3,4,5-tetrahydrodipicolinate. L-Aspartate 4-semialdehyde + Pyruvate <=> (2S,4S)-4-Hydroxy-2,3,4,5-tetrahydrodipicolinate + H2O (R10147, EC 4.3.3.7). Catalysed by 4-hydroxy-tetrahydrodipicolinate synthase: dapA (lse_1354).
4) (2S,4S)-4-Hydroxy-2,3,4,5-tetrahydrodipicolinate => 2,3,4,5-Tetrahydrodipicolinate. 2,3,4,5-Tetrahydrodipicolinate + NAD+ + H2O <=> (2S,4S)-4-Hydroxy-2,3,4,5-tetrahydrodipicolinate + NADH + H+ (R04198, EC 1.17.1.8). Catalysed by 4-hydroxy-tetrahydrodipicolinate reductase: dapB (lse_1893). Alternatively: 2,3,4,5-Tetrahydrodipicolinate + NADP+ + H2O <=> (2S,4S)-4-Hydroxy-2,3,4,5-tetrahydrodipicolinate + NADPH + H+ (R04199, EC 1.17.1.8). Catalysed by 4-hydroxy-tetrahydrodipicolinate reductase: dapB.
5) 2,3,4,5-Tetrahydrodipicolinate => N-Acetyl-L-2-amino-6-oxopimelate. 2,3,4,5-Tetrahydrodipicolinate + Acetyl-CoA + H2O <=> N-Acetyl-L-2-amino-6-oxopimelate + CoA (R04364, EC 2.3.1.89). Catalysed by tetrahydrodipicolinate N-acetyltransferase: dapD (lse_0912).
6) N-Acetyl-L-2-amino-6-oxopimelate => N6-Acetyl-LL-2,6-diaminoheptanedioate. N6-Acetyl-LL-2,6-diaminoheptanedioate + 2-Oxoglutarate <=> N-Acetyl-L-2-amino-6-oxopimelate + L-Glutamate (R04467, EC 2.6.1.-). Catalysed by aminotransferase: lse_0907.
7) N6-Acetyl-LL-2,6-diaminoheptanedioate <=> LL-2,6-Diaminoheptanedioate. N6-Acetyl-LL-2,6-diaminoheptanedioate + H2O <=> Acetate + LL-2,6-Diaminoheptanedioate (R02733, EC 3.5.1.47). Catalysed by N-acetyldiaminopimelate deacetylase: lse_0913.
8) LL-2,6-Diaminoheptanedioate <=> meso-2,6-Diaminoheptanedioate (R02735, EC 5.1.1.7). Catalysed by diaminopimelate epimerase: dapF (lse_2000).
9) meso-2,6-Diaminoheptanedioate => L-Lysine. meso-2,6-Diaminoheptanedioate <=> L-Lysine + CO2 (R00451, EC 4.1.1.20). Catalysed by diaminopimelate decarboxylase: lysA (lse_1939).

Reaction sequence 2 (genes listed for only part of it)
1) L-Aspartate => 4-Phospho-L-aspartate. Reaction R00480 (lse_1355, lse_1117, lse_2280), as in step 1 of reaction sequence 1.
2) 4-Phospho-L-aspartate => L-Aspartate 4-semialdehyde. Reaction R02291 (asd), as in step 2 of reaction sequence 1.
3) L-Aspartate 4-semialdehyde => (2S,4S)-4-Hydroxy-2,3,4,5-tetrahydrodipicolinate. Reaction R10147 (dapA), as in step 3 of reaction sequence 1.
4) (2S,4S)-4-Hydroxy-2,3,4,5-tetrahydrodipicolinate => 2,3,4,5-Tetrahydrodipicolinate. Reaction R04198 (dapB), as in step 4 of reaction sequence 1. Alternatively: Reaction R04199 (dapB), as in step 4 of reaction sequence 1.
5) 2,3,4,5-Tetrahydrodipicolinate => N-Succinyl-2-L-amino-6-oxoheptanedioate. Reaction R04365. No gene is listed for this step.
6) N-Succinyl-2-L-amino-6-oxoheptanedioate <=> N-Succinyl-LL-2,6-diaminoheptanedioate. N-Succinyl-LL-2,6-diaminoheptanedioate + 2-Oxoglutarate <=> N-Succinyl-2-L-amino-6-oxoheptanedioate + L-Glutamate (R04475, EC 2.6.1.17). Catalysed by acetylornithine/N-succinyldiaminopimelate aminotransferase: argD (lse_1504).
7) N-Succinyl-LL-2,6-diaminoheptanedioate => LL-2,6-Diaminoheptanedioate. N-Succinyl-LL-2,6-diaminoheptanedioate + H2O <=> Succinate + LL-2,6-Diaminoheptanedioate (R02734, EC 3.5.1.18). Catalysed by succinyl-diaminopimelate desuccinylase: lse_0247, lse_1541.
8) LL-2,6-Diaminoheptanedioate <=> meso-2,6-Diaminoheptanedioate. Reaction R02735 (dapF), as in step 8 of reaction sequence 1.
9) meso-2,6-Diaminoheptanedioate => L-Lysine. Reaction R00451 (lysA), as in step 9 of reaction sequence 1.

Further reactions
  meso-2,6-Diaminoheptanedioate => UDP-N-acetylmuramoyl-L-alanyl-gamma-D-glutamyl-meso-2,6-diaminopimelate. ATP + UDP-N-acetylmuramoyl-L-alanyl-D-glutamate + meso-2,6-Diaminoheptanedioate <=> ADP + Orthophosphate + UDP-N-acetylmuramoyl-L-alanyl-gamma-D-glutamyl-meso-2,6-diaminopimelate (R02788, EC 6.3.2.13). Catalysed by UDP-N-acetylmuramoyl-L-alanyl-D-glutamate--2,6-diaminopimelate ligase: murE (lse_2018).
  UDP-N-acetylmuramoyl-L-alanyl-gamma-D-glutamyl-meso-2,6-diaminopimelate => UDP-N-acetylmuramoyl-L-alanyl-D-glutamyl-6-carboxy-L-lysyl-D-alanyl-D-alanine. ATP + UDP-N-acetylmuramoyl-L-alanyl-gamma-D-glutamyl-meso-2,6-diaminopimelate + D-Alanyl-D-alanine <=> ADP + Orthophosphate + UDP-N-acetylmuramoyl-L-alanyl-D-glutamyl-6-carboxy-L-lysyl-D-alanyl-D-alanine (R04617, EC 6.3.2.10). Catalysed by UDP-N-acetylmuramoyl-tripeptide--D-alanyl-D-alanine ligase: murF (lse_0756).
  L-Homoserine <=> L-Aspartate 4-semialdehyde. L-Homoserine + NAD+ <=> L-Aspartate 4-semialdehyde + NADH + H+ (R01773, EC 1.1.1.3). Catalysed by homoserine dehydrogenase: hom (lse_2448).
  L-Homoserine <=> L-Aspartate 4-semialdehyde. L-Homoserine + NADP+ <=> L-Aspartate 4-semialdehyde + NADPH + H+ (R01775, EC 1.1.1.3). Catalysed by homoserine dehydrogenase: hom.

Compounds on the reference map, across all species
Acetyl-CoA; 2-Oxoglutarate; L-Lysine; L-Aspartate; L-Homoserine; 2-Oxoadipate; L-Aspartate 4-semialdehyde; N6-(L-1,3-Dicarboxypropyl)-L-lysine; LL-2,6-Diaminoheptanedioate; meso-2,6-Diaminoheptanedioate; L-2-Aminoadipate; (R)-2-Hydroxybutane-1,2,4-tricarboxylate; 4-Phospho-L-aspartate; L-2-Amino-6-oxoheptanedioate; 2,3,4,5-Tetrahydrodipicolinate; (Z)-But-1-ene-1,2,4-tricarboxylate; L-2-Aminoadipate 6-semialdehyde; N6-Acetyl-LL-2,6-diaminoheptanedioate; N-Succinyl-LL-2,6-diaminoheptanedioate; N-Succinyl-2-L-amino-6-oxoheptanedioate; UDP-N-acetylmuramoyl-L-alanyl-gamma-D-glutamyl-meso-2,6-diaminopimelate; UDP-N-acetylmuramoyl-L-alanyl-D-glutamyl-6-carboxy-L-lysyl-D-alanyl-D-alanine; alpha-Aminoadipoyl-S-acyl enzyme; N-Acetyl-L-2-amino-6-oxopimelate; L-2-Aminoadipate adenylate; Homoisocitrate; L-Pyrrolysine; LysW-gamma-L-alpha-aminoadipate; LysW-gamma-L-alpha-aminoadipyl 6-phosphate; LysW-gamma-L-alpha-aminoadipate 6-semialdehyde; LysW-gamma-L-lysine; (2S,4S)-4-Hydroxy-2,3,4,5-tetrahydrodipicolinate; (2R,3R)-3-Methylornithine; (2R,3R)-3-Methylornithinyl-N6-lysine; (2R,3R)-3-Methylglutamyl-5-semialdehyde-N6-lysine

The pathway described above: Lysine biosynthesis - Listeria seeligeri
KEGG pathway lsg00300
Class: Metabolism > Amino acid metabolism

Modules complete in this genome
  Lysine biosynthesis, acetyl-DAP pathway, aspartate => lysine (M00525)

Related pathways
  Glycolysis / Gluconeogenesis; Citrate cycle (TCA cycle); Alanine, aspartate and glutamate metabolism; Glycine, serine and threonine metabolism; Lysine degradation; Peptidoglycan biosynthesis; Pyruvate metabolism
